One subsystem of EMBL GEMs Dysgonomonas macrotermitis DSM 27370, a genome-scale metabolic model of Dysgonomonas macrotermitis DSM 27370: 7 reactions and 8 genes.
The model file names no subsystems; reactions are grouped by the subsystem or pathway that their identifiers have in BiGG, VMH, KEGG or MetaCyc, so a group may be only a fragment of its pathway.

reaction | equation | compartment | EC | gene rule | PMID
Alanine racemase | L-Alanine <-> D-Alanine | cytosol | 5.1.1.1 | WP_062178652.1 | -
L-alanine transaminase | 2-Oxoglutarate + L-Alanine <-> L-Glutamate + Pyruvate | cytosol | 2.6.1.2 | WP_062182289.1 or WP_062183513.1 | -
Aspartate transaminase | 2-Oxoglutarate + L-Aspartate <-> L-Glutamate + Oxaloacetate | cytosol | 2.6.1.1 | WP_062179962.1 or WP_062182289.1 or WP_062182485.1 or WP_062183513.1 | -
L-asparaginase | L-Asparagine + H2O -> L-Aspartate + Ammonium | periplasm | 3.5.1.38 | WP_062176293.1 | -
L-asparaginase | L-Asparagine + H2O -> L-Aspartate + Ammonium | cytosol | 3.5.1.38 | WP_062176293.1 | -
Asparagine synthase (glutamine-hydrolysing) | L-Aspartate + ATP + L-Glutamine + H2O -> AMP + L-Asparagine + L-Glutamate + H+ + Diphosphate | cytosol | 6.3.5.4 | WP_062182476.1 | -
Asparagine synthetase | L-Aspartate + ATP + Ammonium -> AMP + L-Asparagine + H+ + Diphosphate | cytosol | 6.3.1.1 | WP_062176022.1 | -

Genes: WP_062178652.1, WP_062182289.1, WP_062183513.1, WP_062176293.1, WP_062182476.1, WP_062176022.1, WP_062179962.1, WP_062182485.1

Subsystem: Alanine and Aspartate Metabolism